Target: A6HR51
Organism: Rattus norvegicus (translated from human by orthology)
Evidence: text mining, prediction, high-throughput screens or automatic expansion of pathway diagrams; not curated as such by hand
Identifier: A6HR51

Text-mined or predicted regulation:
- Mta1 induces transcription of A6HR51 [ExTRI, GEREDB; PMID 19837670]
- Transcription factors without a cited paper, each regulates transcription of A6HR51: A0A8I5ZMQ8, E2f4, Ets1, Foxa1, Gata3, Hnf4a, Tal1 [PAZAR, DoRothEA confidence D]; Kmt2b, Snapc4 [ReMap, DoRothEA confidence D]; Spi1 [ENCODE-proximal]; Tfap2c [JASPAR, PAZAR, DoRothEA confidence C]